Galactose metabolism in Methylobacterium terrae

Class: Carbohydrate metabolism. Proteins placed by automatic annotation (unreviewed entries).

Member: UDP-glucose 4-epimerase (EC 5.1.3.2). Genes: galE (DK419_01210, A0A2U8WG17), galE (DK419_21415, A0A2U8WQQ3)
  UDP-alpha-D-glucose = UDP-alpha-D-galactose [RHEA:22168]
